A KEGG organism pathway
Organism: Leclercia adecarboxylata (Prokaryotes > Bacteria > Enterobacteria > Leclercia)
Derived from the reference map by orthology, which does not show that the pathway is active here.

[Reactions]
  Palmitoyl-CoA => Hexadecanoic acid. Palmitoyl-CoA + H2O <=> CoA + Hexadecanoic acid (R01274, EC 3.1.2.2, 3.1.2.20, 3.1.2.-). Catalysed by acyl-CoA thioesterase I: APT61_17030; acyl-CoA thioesterase II: APT61_17240; acyl-CoA thioesterase: APT61_09450.

The pathway described above: Biosynthesis of unsaturated fatty acids - Leclercia adecarboxylata
KEGG pathway lax01040
Class: Metabolism > Lipid metabolism
